IMP biosynthesis via de novo pathway in Oceaniradius stylonematis

Class: Purine metabolism. Proteins placed by automatic annotation (unreviewed entries).

Sub-pathway: 5-amino-1-(5-phospho-D-ribosyl)imidazole from N(2)-formyl-N(1)-(5-phospho-D-ribosyl)glycinamide
Step 1 of 2: phosphoribosylformylglycinamidine synthase (EC 6.3.5.3). Genes: purS (DEM25_001650, A0A3A8ACM1), purL (DEM25_001620, A0A3A8AQ52)
  N(2)-formyl-N(1)-(5-phospho-beta-D-ribosyl)glycinamide + L-glutamine + ATP + H2O = 2-formamido-N(1)-(5-O-phospho-beta-D-ribosyl)acetamidine + L-glutamate + ADP + phosphate + H(+) [RHEA:17129]
Step 1 of 2: phosphoribosylformylglycinamidine synthase (EC 6.3.5.3); glutaminase (EC 3.5.1.2). Genes: purQ (DEM25_001645, A0A3A8ADS1)
  N(2)-formyl-N(1)-(5-phospho-beta-D-ribosyl)glycinamide + L-glutamine + ATP + H2O = 2-formamido-N(1)-(5-O-phospho-beta-D-ribosyl)acetamidine + L-glutamate + ADP + phosphate + H(+) [RHEA:17129]
  L-glutamine + H2O = L-glutamate + NH4(+) [RHEA:15889]
Step 2 of 2: phosphoribosylformylglycinamidine cyclo-ligase (EC 6.3.3.1). Genes: purM (DEM25_011475, A0A3A8AHX3)
  2-formamido-N(1)-(5-O-phospho-beta-D-ribosyl)acetamidine + ATP = 5-amino-1-(5-phospho-beta-D-ribosyl)imidazole + ADP + phosphate + H(+) [RHEA:23032]

Sub-pathway: 5-amino-1-(5-phospho-D-ribosyl)imidazole-4-carboxylate from 5-amino-1-(5-phospho-D-ribosyl)imidazole (N5-CAIR route)
Step 1 of 2: 5-(carboxyamino)imidazole ribonucleotide synthase (EC 6.3.4.18). Genes: purK (DEM25_016240, A0A3A8A7A5)
  5-amino-1-(5-phospho-beta-D-ribosyl)imidazole + hydrogencarbonate + ATP = 5-carboxyamino-1-(5-phospho-D-ribosyl)imidazole + ADP + phosphate + 2 H(+) [RHEA:19317]
Step 2 of 2: 5-(carboxyamino)imidazole ribonucleotide mutase (EC 5.4.99.18). Genes: purE (DEM25_016235, A0A3A8AHF0)
  5-carboxyamino-1-(5-phospho-D-ribosyl)imidazole + H(+) = 5-amino-1-(5-phospho-D-ribosyl)imidazole-4-carboxylate [RHEA:13193]

Sub-pathway: 5-amino-1-(5-phospho-D-ribosyl)imidazole-4-carboxamide from 5-amino-1-(5-phospho-D-ribosyl)imidazole-4-carboxylate
Step 2 of 2: adenylosuccinate lyase (EC 4.3.2.2). Genes: DEM25_001690 (A0A3A8AN08)
  N(6)-(1,2-dicarboxyethyl)-AMP = fumarate + AMP [RHEA:16853]
  (2S)-2-[5-amino-1-(5-phospho-beta-D-ribosyl)imidazole-4-carboxamido]succinate = 5-amino-1-(5-phospho-beta-D-ribosyl)imidazole-4-carboxamide + fumarate [RHEA:23920]

Sub-pathway: IMP from 5-formamido-1-(5-phospho-D-ribosyl)imidazole-4-carboxamide
Step 1 of 1: IMP cyclohydrolase (EC 3.5.4.10); phosphoribosylaminoimidazolecarboxamide formyltransferase (EC 2.1.2.3). Genes: purH (DEM25_006845, A0A3A8AB01)
  IMP + H2O = 5-formamido-1-(5-phospho-D-ribosyl)imidazole-4-carboxamide [RHEA:18445]
  (6R)-10-formyltetrahydrofolate + 5-amino-1-(5-phospho-beta-D-ribosyl)imidazole-4-carboxamide = 5-formamido-1-(5-phospho-D-ribosyl)imidazole-4-carboxamide + (6S)-5,6,7,8-tetrahydrofolate [RHEA:22192]

Sub-pathway: N(1)-(5-phospho-D-ribosyl)glycinamide from 5-phospho-alpha-D-ribose 1-diphosphate
Step 1 of 2: amidophosphoribosyltransferase (EC 2.4.2.14). Genes: purF (DEM25_011220, A0A3A8AHU2)
  5-phospho-beta-D-ribosylamine + L-glutamate + diphosphate = 5-phospho-alpha-D-ribose 1-diphosphate + L-glutamine + H2O [RHEA:14905]
Step 2 of 2: phosphoribosylamine--glycine ligase (EC 6.3.4.13). Genes: purD (DEM25_009350, A0A3A8AJK8)
  5-phospho-beta-D-ribosylamine + glycine + ATP = N(1)-(5-phospho-beta-D-ribosyl)glycinamide + ADP + phosphate + H(+) [RHEA:17453]

Sub-pathway: formate from 10-formyl-5,6,7,8-tetrahydrofolate
Step 1 of 1: formyltetrahydrofolate deformylase (EC 3.5.1.10). Genes: purU (DEM25_008510, A0A3A8APC4)
  (6R)-10-formyltetrahydrofolate + H2O = (6S)-5,6,7,8-tetrahydrofolate + formate + H(+) [RHEA:19833]
